Glycerolipid metabolism in Drosophila melanogaster
Subsystem of BMID000000141998_fly (Mouse-GEM), a genome-scale metabolic model of Drosophila melanogaster. It holds 17 reactions and 142 genes.
The model file names no subsystems; reactions are grouped by the subsystem or pathway that their identifiers have in BiGG, VMH, KEGG or MetaCyc, so a group may be only a fragment of its pathway.

- H2O + a triacylglycerol => H(+) + fatty acid anion + 1,2-diacyl-sn-glycerol in the intracellular. 1 H2O + 1 a triacylglycerol = 1 H(+) + 1 1,2-diacyl-sn-glycerol + 1 fatty acid anion (EC 3.1.1.3, 3.1.1.34, 3.1.1.79), encoded by Dmel_CG5966_i or Dmel_CG6753_i or Dmel_CG6847_i or Dmel_CG7329_i or Dmel_CG8093_i or Dmel_CG31991_i or Dmel_CG31991_2_i or MetaCyc_FBGN0030162_MONOMER_i or MetaCyc_FBGN0039344_MONOMER_i or MetaCyc_FBGN0036367_MONOMER_i or MetaCyc_FBGN0036977_MONOMER_i or MetaCyc_FBGN0029831_MONOMER_i or MetaCyc_FBGN0030884_MONOMER_i or MetaCyc_FBGN0053174_MONOMER_i or MetaCyc_FBGN0023495_MONOMER_i or MetaCyc_FBGN0038067_MONOMER_i or MetaCyc_FBGN0038068_MONOMER_i or MetaCyc_FBGN0038069_MONOMER_i or MetaCyc_FBGN0038070_MONOMER_i or MetaCyc_FBGN0039470_MONOMER_i or MetaCyc_FBGN0039471_MONOMER_i or MetaCyc_FBGN0039472_MONOMER_i or MetaCyc_FBGN0039473_MONOMER_i or MetaCyc_FBGN0039474_MONOMER_i or MetaCyc_FBGN0039475_MONOMER_i or MetaCyc_FBGN0039476_MONOMER_i or MetaCyc_FBGN0042207_MONOMER_i or MetaCyc_FBGN0051089_MONOMER_i or MetaCyc_FBGN0051091_MONOMER_i or MetaCyc_FBGN0035453_MONOMER_i or MetaCyc_FBGN0036449_MONOMER_i or MetaCyc_FBGN0036996_MONOMER_i or MetaCyc_FBGN0033999_MONOMER_i or MetaCyc_FBGN0034491_MONOMER_i or MetaCyc_FBGN0034990_MONOMER_i or MetaCyc_FBGN0023496_MONOMER_i or MetaCyc_FBGN0024740_MONOMER_i or MetaCyc_FBGN0031533_MONOMER_i or MetaCyc_FBGN0031976_MONOMER_i or MetaCyc_FBGN0032029_MONOMER_i or MetaCyc_FBGN0032264_MONOMER_i or MetaCyc_FBGN0032271_MONOMER_i or MetaCyc_FBGN0032275_MONOMER_i or MetaCyc_FBGN0032289_MONOMER_i or MetaCyc_FBGN0032612_MONOMER_i or MetaCyc_FBGN0032981_MONOMER_i or MetaCyc_FBGN0051871_MONOMER_i or MetaCyc_FBGN0051872_MONOMER_i or MetaCyc_FBGN0085476_MONOMER_i or MetaCyc_FBGN0085477_MONOMER_i. KEGG R01369, R02250. BIOPATH: RXN00875
KEGG: R01369, R02250
METACYC: LIPOPROTEIN-LIPASE-RXN, RXN-7951, TRIACYLGLYCEROL-LIPASE-RXN
MXNREF: MNXR32817
RHEA: 12044, 12045, 12046, 12047
SEED: rxn05990
- phosphate + 1,2-diacyl-sn-glycerol => H2O + a 1,2-diacylglycerol-3-phosphate in the intracellular. 1 1,2-diacyl-sn-glycerol + 1 phosphate = 1 a 1,2-diacylglycerol-3-phosphate + 1 H2O (EC 3.1.3.4, 3.1.3.81), encoded by Dmel_CG11425_i or Dmel_CG11426_i or Dmel_CG11437_i or Dmel_CG11438_i or Dmel_CG11440_i or Dmel_CG12746_i or Dmel_CG8709_i or Dmel_CG8709_2_i or Dmel_CG8709_3_i or Dmel_CG8709_4_i or Dmel_CG8804_i or Dmel_CG8805_i or Dmel_CG31140_i or Dmel_CG31140_2_i or Dmel_CG31140_3_i or Dmel_CG31140_4_i or Dmel_CG31140_5_i or Dmel_CG34361_i or Dmel_CG34384_i or Dmel_CG34384_2_i or Dmel_CG42667_i or Dmel_CG8657_i or MetaCyc_FBGN0002781_MONOMER_i or MetaCyc_FBGN0037341_MONOMER_i or MetaCyc_FBGN0037163_MONOMER_i or MetaCyc_FBGN0037164_MONOMER_i or MetaCyc_FBGN0037165_MONOMER_i or MetaCyc_FBGN0037166_MONOMER_i or MetaCyc_FBGN0037167_MONOMER_i or MetaCyc_FBGN0016078_MONOMER_i or MetaCyc_FBGN0041087_MONOMER_i. KEGG R02239. BIOPATH: RXN00405
BRENDA: BR15942, BS364568
KEGG: R02239
METACYC: PHOSPHATIDATE-PHOSPHATASE-RXN
MXNREF: MNXR4097
REACTOME: REACT_101485, REACT_113171, REACT_120792, REACT_127306, REACT_127693, REACT_132425, REACT_134072, REACT_136981, REACT_137139, REACT_138248, REACT_141592, REACT_143208, REACT_146741, REACT_32651
RHEA: 16077, 16078, 16079, 16080, 27429, 27430, 27431, 27432
SEED: rxn05270, rxn06138
- CoA + a 1,2-diacylglycerol-3-phosphate => acyl-CoA + 1-acyl-sn-glycerol 3-phosphate in the intracellular. 1 a 1,2-diacylglycerol-3-phosphate + 1 CoA = 1 1-acyl-sn-glycerol 3-phosphate + 1 acyl-CoA (EC 2.3.1.51), encoded by Dmel_CG3812_i or Dmel_CG4729_i or Dmel_CG4729_2_i or Dmel_CG4729_3_i or Dmel_CG4753_i or MetaCyc_FBGN0038659_MONOMER_i or MetaCyc_FBGN0023196_MONOMER_i or MetaCyc_FBGN0030421_MONOMER_i or MetaCyc_FBGN0031132_MONOMER_i or MetaCyc_FBGN0036622_MONOMER_i or MetaCyc_FBGN0036623_MONOMER_i or MetaCyc_FBGN0034971_MONOMER_i or MetaCyc_FBGN0026718_MONOMER_i. KEGG R02241. KEGG: R02241
METACYC: RXN-1623
MXNREF: MNXR7806
REACTOME: REACT_100569, REACT_104667, REACT_104719, REACT_106183, REACT_108364, REACT_109082, REACT_113260, REACT_115377, REACT_121245, REACT_126232, REACT_127503, REACT_128003, REACT_129793, REACT_130649, REACT_132895, REACT_141468, REACT_143142, REACT_143382, REACT_144048, REACT_144218, REACT_147116, REACT_154164, REACT_155231, REACT_2042, REACT_30683, REACT_32891, REACT_79417, REACT_81957, REACT_84904, REACT_87530, REACT_97949
RHEA: 19709, 19710, 19711, 19712
SEED: rxn06140
UPA: UCR02241, UER00613
- H(+) + ADP + 1-acyl-sn-glycerol 3-phosphate => ATP + a monoacylglycerol in the intracellular. 1 H(+) + 1 1-acyl-sn-glycerol 3-phosphate + 1 ADP = 1 a monoacylglycerol + 1 ATP (EC 2.7.1.94), encoded by Dmel_CG31873_i. KEGG R02757, R03754. BIOPATH: RXN00325
BRENDA: BR47818, BS378546
KEGG: R02757, R03754
METACYC: ACYLGLYCEROL-KINASE-RXN
MXNREF: MNXR56149
SEED: rxn01992, rxn06473
- H2O + a monoacylglycerol => H(+) + alditol + fatty acid anion in the intracellular. 1 H2O + 1 a monoacylglycerol = 1 H(+) + 1 fatty acid anion + 1 alditol (EC 3.1.1.23, 3.1.1.79), no gene assigned. KEGG R01351, R07293. BIOPATH: RXN00873
BRENDA: BR48143
KEGG: R01351, R07293
METACYC: 3.1.1.23-RXN, RXN-7952
MXNREF: MNXR26352
RHEA: 15245, 15246, 15247, 15248, 32875, 32876, 32877, 32878, 34019, 34020, 34021, 34022
SEED: rxn00983
- H(+) + NADH(2-) + D-glyceraldehyde <=> NAD(+) + alditol in the intracellular. 1 H(+) + 1 NADH(2-) + 1 D-glyceraldehyde = 1 NAD(+) + 1 alditol (EC 1.1.1.1, 1.1.1.2, 1.1.1.21, 1.1.1.6, 1.1.1.72), encoded by Dmel_CG10863_i or Dmel_CG12766_i or Dmel_CG6083_i or Dmel_CG6084_i or Dmel_CG6084_2_i or Dmel_CG9436_i. KEGG R01036. BIGG: ALCD19
BRENDA: BS383174
KEGG: R01036
MXNREF: MNXR641
RHEA: 30027, 30028, 30029, 30030
SEED: rxn00763
- H(+) + NADPH + D-glyceraldehyde <=> NADP(+) + alditol in the intracellular. 1 H(+) + 1 D-glyceraldehyde + 1 NADPH = 1 NADP(+) + 1 alditol (EC 1.1.1.1, 1.1.1.2, 1.1.1.21, 1.1.1.72), encoded by Dmel_CG10863_i or Dmel_CG12766_i or Dmel_CG6083_i or Dmel_CG6084_i or Dmel_CG6084_2_i or Dmel_CG9436_i or Dmel_CG2767_i or Dmel_CG2767_2_i. KEGG R01041. BIGG: ALCD19y
BIOPATH: RXN00332
BRENDA: BR29334
KEGG: R01041
METACYC: GLYCEROL-DEHYDROGENASE-NADP+-RXN
MXNREF: MNXR642
RHEA: 23592, 23593, 23594, 23595
SEED: rxn00765
- H2O + NAD(+) + D-glyceraldehyde <=> 2 H(+) + NADH(2-) + D-glycerate in the intracellular. 1 H2O + 1 D-glyceraldehyde + 1 NAD(+) = 2 H(+) + 1 NADH(2-) + 1 D-glycerate (EC 1.2.1.3), encoded by Dmel_CG31075_i or Dmel_CG3752_i or Dmel_CG9629_i or MetaCyc_FBGN0051075_MONOMER_i or MetaCyc_FBGN0036857_MONOMER_i or MetaCyc_FBGN0012036_MONOMER_i. KEGG R01752. BIGG: GLYALDDr
KEGG: R01752
METACYC: GLYCERALDEHYDE-DEHYDRO-RXN
MXNREF: MNXR2740
RHEA: 30783, 30784, 30785, 30786
SEED: rxn01286
- CoA + 1-acyl-sn-glycerol 3-phosphate => acyl-CoA + sn-glycerol 3-phosphate(2-) in the intracellular. 1 CoA + 1 1-acyl-sn-glycerol 3-phosphate = 1 acyl-CoA + 1 sn-glycerol 3-phosphate(2-) (EC 2.3.1.15), encoded by Dmel_CG3209_i or Dmel_CG3209_2_i or Dmel_CG5508_i or Dmel_CG5508_2_i or Dmel_CG5508_3_i or MetaCyc_FBGN0031043_MONOMER_i or MetaCyc_FBGN0027579_MONOMER_i or MetaCyc_FBGN0040212_MONOMER_i. KEGG R00851. BIOPATH: RXN01142
KEGG: R00851
METACYC: RXN-1381
MXNREF: MNXR6027
REACTOME: REACT_102260, REACT_103249, REACT_105365, REACT_105427, REACT_106143, REACT_109516, REACT_112568, REACT_113073, REACT_114086, REACT_114724, REACT_121291, REACT_125721, REACT_127128, REACT_131172, REACT_131530, REACT_132684, REACT_133645, REACT_139916, REACT_140865, REACT_141064, REACT_146027, REACT_146799, REACT_158033, REACT_159508, REACT_22419, REACT_29766, REACT_31766, REACT_77771, REACT_78811, REACT_81620, REACT_839, REACT_84188, REACT_85896, REACT_87756, REACT_94514
RHEA: 15325, 15326, 15327, 15328
SEED: rxn05901

- H(+) + ADP + sn-glycerol 3-phosphate(2-) => ATP + alditol in the intracellular. 1 H(+) + 1 sn-glycerol 3-phosphate(2-) + 1 ADP = 1 ATP + 1 alditol (EC 2.7.1.30), encoded by Dmel_CG1216_i or Dmel_CG18374_i or Dmel_CG18374_2_i or Dmel_CG7995_i or Dmel_CG8298_i or Dmel_CG8298_2_i or MetaCyc_FBGN0025592_MONOMER_i or MetaCyc_FBGN0035107_MONOMER_i or MetaCyc_FBGN0035266_MONOMER_i or MetaCyc_FBGN0035392_MONOMER_i or MetaCyc_FBGN0033673_MONOMER_i. KEGG R00847. BIGG: GLYK, GLYKm, GLYKr
BIOPATH: RXN00925
KEGG: R00847
METACYC: GLYCEROL-KIN-RXN
MXNREF: MNXR2771
REACTOME: REACT_148826, REACT_148865, REACT_148939, REACT_149027, REACT_149217, REACT_149266, REACT_149278, REACT_149340, REACT_149453, REACT_149511, REACT_149613, REACT_149687, REACT_149946, REACT_150059, REACT_150103, REACT_156083, REACT_156451, REACT_159101, REACT_724
RHEA: 21644, 21645, 21646, 21647
SEED: rxn00615
UPA: UCR00847, UER00672
- H2O + sn-glycerol 3-phosphate(2-) => phosphate + alditol in the intracellular. 1 H2O + 1 sn-glycerol 3-phosphate(2-) = 1 alditol + 1 phosphate (EC 3.1.3.21), encoded by Dmel_CG1216_i or Dmel_CG18374_i or Dmel_CG18374_2_i or Dmel_CG7995_i or Dmel_CG8298_i or Dmel_CG8298_2_i. KEGG R00841. BIGG: G3PT
BIOPATH: RXN01129
BRENDA: BS398915
KEGG: R00841
MXNREF: MNXR2452
SEED: rxn00610
- H(+) + ADP + a 1,2-diacylglycerol-3-phosphate <=> ATP + 1,2-diacyl-sn-glycerol in the intracellular. 1 H(+) + 1 a 1,2-diacylglycerol-3-phosphate + 1 ADP = 1 ATP + 1 1,2-diacyl-sn-glycerol (EC 2.7.1.107), encoded by Dmel_CG31140_i or Dmel_CG31140_2_i or Dmel_CG31140_3_i or Dmel_CG31140_4_i or Dmel_CG31140_5_i or Dmel_CG34361_i or Dmel_CG34384_i or Dmel_CG34384_2_i or Dmel_CG42667_i or Dmel_CG8657_i or Dmel_CG11425_i or Dmel_CG11426_i or Dmel_CG11437_i or Dmel_CG11438_i or Dmel_CG11440_i or Dmel_CG12746_i or Dmel_CG8709_i or Dmel_CG8709_2_i or Dmel_CG8709_3_i or Dmel_CG8709_4_i or Dmel_CG8804_i or Dmel_CG8805_i or MetaCyc_FBGN0030300_MONOMER_i or MetaCyc_FBGN0085373_MONOMER_i or MetaCyc_FBGN0037315_MONOMER_i or MetaCyc_FBGN0051140_MONOMER_i or MetaCyc_FBGN0085413_MONOMER_i or MetaCyc_FBGN0052484_MONOMER_i or MetaCyc_FBGN0020930_MONOMER_i or MetaCyc_FBGN0085390_MONOMER_i or MetaCyc_FBGN0032206_MONOMER_i. KEGG R02240. BIOPATH: RXN00043
KEGG: R02240
METACYC: DIACYLGLYKIN-RXN
MXNREF: MNXR1417
REACTOME: REACT_100005, REACT_101988, REACT_103764, REACT_104494, REACT_107713, REACT_109845, REACT_19402, REACT_78206, REACT_93530, REACT_95006, REACT_99113, REACT_99297, REACT_99935
RHEA: 10272, 10273, 10274, 10275
SEED: rxn06139, rxn10018
- H2O + 1,2-diacyl-sn-glycerol => H(+) + fatty acid anion + a monoacylglycerol in the intracellular. 1 H2O + 1 1,2-diacyl-sn-glycerol = 1 H(+) + 1 a monoacylglycerol + 1 fatty acid anion (EC 3.1.1.-, 3.1.1.3, 3.1.1.79), encoded by Dmel_CG5966_i or Dmel_CG6753_i or Dmel_CG6847_i or Dmel_CG7329_i or Dmel_CG8093_i. KEGG R02687, R05209. BIOPATH: RXN00098
KEGG: R02687, R05209
METACYC: 3.1.1.--RXN, RXN-12434, RXN-7950
MXNREF: MNXR26420
RHEA: 18761, 18762, 18763, 18764, 32731, 32732, 32733, 32734, 34355, 34356, 34357, 34358
SEED: rxn06217
- CoA + a triacylglycerol => acyl-CoA + 1,2-diacyl-sn-glycerol in the intracellular. 1 CoA + 1 a triacylglycerol = 1 acyl-CoA + 1 1,2-diacyl-sn-glycerol (EC 2.3.1.20), encoded by Dmel_CG31991_i or Dmel_CG31991_2_i or Dmel_CG5966_i or Dmel_CG6753_i or Dmel_CG6847_i or Dmel_CG7329_i or Dmel_CG8093_i or MetaCyc_FBGN0031043_MONOMER_i or MetaCyc_FBGN0004797_MONOMER_i. KEGG R02251. BIOPATH: RXN00784
KEGG: R02251
METACYC: DIACYLGLYCEROL-O-ACYLTRANSFERASE-RXN
MXNREF: MNXR5828
REACTOME: REACT_100155, REACT_100447, REACT_101693, REACT_103886, REACT_104139, REACT_104875, REACT_106180, REACT_121007, REACT_132165, REACT_133482, REACT_134718, REACT_135560, REACT_136660, REACT_137049, REACT_137891, REACT_139777, REACT_140869, REACT_141667, REACT_141958, REACT_142379, REACT_145612, REACT_146544, REACT_146937, REACT_22179, REACT_28123, REACT_659, REACT_77149, REACT_78808, REACT_81790, REACT_83861, REACT_86801, REACT_87678, REACT_88854, REACT_89294, REACT_89429, REACT_92925, REACT_9
- a triacylglycerol => alditol + fatty acid anion in the intracellular. 1 a triacylglycerol = 1 fatty acid anion + 1 alditol (EC 3.1.1.34), encoded by Dmel_CG1986_i or Dmel_CG4582_i or Dmel_CG5665_i. KEGG R01350. KEGG: R01350
MXNREF: MNXR14796
SEED: rxn05987
- H2O + 3-[alpha-D-galactosyl-(1->6)-beta-D-galactosyl]-1,2-diacyl-sn-glycerol => D-galactopyranose + 1,2-diacyl-3-beta-D-galactosyl-sn-glycerol in the intracellular. 1 3-[alpha-D-galactosyl-(1->6)-beta-D-galactosyl]-1,2-diacyl-sn-glycerol + 1 H2O = 1 D-galactopyranose + 1 1,2-diacyl-3-beta-D-galactosyl-sn-glycerol (EC 3.2.1.22), encoded by Dmel_CG7997_i. KEGG R04470. KEGG: R04470
MXNREF: MNXR36039
SEED: rxn11609
- glycerone phosphate + H(+) + ADP <=> ATP + glycerone in the intracellular. 1 H(+) + 1 ADP + 1 glycerone phosphate = 1 ATP + 1 glycerone (EC 2.7.1.29), no gene assigned. KEGG R01011. BIGG: DHAK
BRENDA: BR47768
KEGG: R01011
METACYC: GLYCERONE-KINASE-RXN
MXNREF: MNXR1537
RHEA: 15773, 15774, 15775, 15776
SEED: rxn00744
UPA: UCR01011, UER00669

Genes: Dmel_CG5966_i, Dmel_CG6753_i, Dmel_CG6847_i, Dmel_CG7329_i, Dmel_CG8093_i, Dmel_CG31991_i, Dmel_CG31991_2_i, MetaCyc_FBGN0030162_MONOMER_i, MetaCyc_FBGN0039344_MONOMER_i, MetaCyc_FBGN0036367_MONOMER_i, MetaCyc_FBGN0036977_MONOMER_i, MetaCyc_FBGN0029831_MONOMER_i, MetaCyc_FBGN0030884_MONOMER_i, MetaCyc_FBGN0053174_MONOMER_i, MetaCyc_FBGN0023495_MONOMER_i, MetaCyc_FBGN0038067_MONOMER_i, MetaCyc_FBGN0038068_MONOMER_i, MetaCyc_FBGN0038069_MONOMER_i, MetaCyc_FBGN0038070_MONOMER_i, MetaCyc_FBGN0039470_MONOMER_i, MetaCyc_FBGN0039471_MONOMER_i, MetaCyc_FBGN0039472_MONOMER_i, MetaCyc_FBGN0039473_MONOMER_i, MetaCyc_FBGN0039474_MONOMER_i, MetaCyc_FBGN0039475_MONOMER_i, MetaCyc_FBGN0039476_MONOMER_i, MetaCyc_FBGN0042207_MONOMER_i, MetaCyc_FBGN0051089_MONOMER_i, MetaCyc_FBGN0051091_MONOMER_i, MetaCyc_FBGN0035453_MONOMER_i, MetaCyc_FBGN0036449_MONOMER_i, MetaCyc_FBGN0036996_MONOMER_i, MetaCyc_FBGN0033999_MONOMER_i, MetaCyc_FBGN0034491_MONOMER_i, MetaCyc_FBGN0034990_MONOMER_i, MetaCyc_FBGN0023496_MONOMER_i, MetaCyc_FBGN0024740_MONOMER_i, MetaCyc_FBGN0031533_MONOMER_i, MetaCyc_FBGN0031976_MONOMER_i, MetaCyc_FBGN0032029_MONOMER_i, MetaCyc_FBGN0032264_MONOMER_i, MetaCyc_FBGN0032271_MONOMER_i, MetaCyc_FBGN0032275_MONOMER_i, MetaCyc_FBGN0032289_MONOMER_i, MetaCyc_FBGN0032612_MONOMER_i, MetaCyc_FBGN0032981_MONOMER_i, MetaCyc_FBGN0051871_MONOMER_i, MetaCyc_FBGN0051872_MONOMER_i, MetaCyc_FBGN0085476_MONOMER_i, MetaCyc_FBGN0085477_MONOMER_i, MetaCyc_FBGN0031043_MONOMER_i, MetaCyc_FBGN0004797_MONOMER_i, Dmel_CG11425_i, Dmel_CG11426_i, Dmel_CG11437_i, Dmel_CG11438_i, Dmel_CG11440_i, Dmel_CG12746_i, Dmel_CG8709_i, Dmel_CG8709_2_i, Dmel_CG8709_3_i, Dmel_CG8709_4_i, Dmel_CG8804_i, Dmel_CG8805_i, Dmel_CG31140_i, Dmel_CG31140_2_i, Dmel_CG31140_3_i, Dmel_CG31140_4_i, Dmel_CG31140_5_i, Dmel_CG34361_i, Dmel_CG34384_i, Dmel_CG34384_2_i, Dmel_CG42667_i, Dmel_CG8657_i, MetaCyc_FBGN0002781_MONOMER_i, MetaCyc_FBGN0037341_MONOMER_i, MetaCyc_FBGN0037163_MONOMER_i, MetaCyc_FBGN0037164_MONOMER_i, MetaCyc_FBGN0037165_MONOMER_i, MetaCyc_FBGN0037166_MONOMER_i, MetaCyc_FBGN0037167_MONOMER_i, MetaCyc_FBGN0016078_MONOMER_i, MetaCyc_FBGN0041087_MONOMER_i, Dmel_CG3812_i, Dmel_CG4729_i, Dmel_CG4729_2_i, Dmel_CG4729_3_i, Dmel_CG4753_i, MetaCyc_FBGN0038659_MONOMER_i, MetaCyc_FBGN0023196_MONOMER_i, MetaCyc_FBGN0030421_MONOMER_i, MetaCyc_FBGN0031132_MONOMER_i, MetaCyc_FBGN0036622_MONOMER_i, MetaCyc_FBGN0036623_MONOMER_i, MetaCyc_FBGN0034971_MONOMER_i, MetaCyc_FBGN0026718_MONOMER_i, Dmel_CG31873_i, Dmel_CG3209_i, Dmel_CG3209_2_i, Dmel_CG5508_i, Dmel_CG5508_2_i, Dmel_CG5508_3_i, MetaCyc_FBGN0027579_MONOMER_i, MetaCyc_FBGN0040212_MONOMER_i, Dmel_CG1216_i, Dmel_CG18374_i, Dmel_CG18374_2_i, Dmel_CG7995_i, Dmel_CG8298_i, Dmel_CG8298_2_i, MetaCyc_FBGN0025592_MONOMER_i, MetaCyc_FBGN0035107_MONOMER_i, MetaCyc_FBGN0035266_MONOMER_i, MetaCyc_FBGN0035392_MONOMER_i, MetaCyc_FBGN0033673_MONOMER_i, Dmel_CG10863_i, Dmel_CG12766_i, Dmel_CG6083_i, Dmel_CG6084_i, Dmel_CG6084_2_i, Dmel_CG9436_i, Dmel_CG2767_i, Dmel_CG2767_2_i, Dmel_CG31075_i, Dmel_CG3752_i, Dmel_CG9629_i, MetaCyc_FBGN0051075_MONOMER_i, MetaCyc_FBGN0036857_MONOMER_i, MetaCyc_FBGN0012036_MONOMER_i, Dmel_CG1986_i, Dmel_CG4582_i, Dmel_CG5665_i, Dmel_CG7997_i, MetaCyc_FBGN0030300_MONOMER_i, MetaCyc_FBGN0085373_MONOMER_i, MetaCyc_FBGN0037315_MONOMER_i, MetaCyc_FBGN0051140_MONOMER_i, MetaCyc_FBGN0085413_MONOMER_i, MetaCyc_FBGN0052484_MONOMER_i, MetaCyc_FBGN0020930_MONOMER_i, MetaCyc_FBGN0085390_MONOMER_i, MetaCyc_FBGN0032206_MONOMER_i